# Inositol phosphate metabolism - Fretibacter rubidus
KEGG pathway frb00562
Organism: Fretibacter rubidus (Prokaryotes > Bacteria > Alphaproteobacteria > Fretibacter)
Projected from a reference pathway through KEGG orthologs, so not all of it need apply to this organism.
Only part of this genome's gene assignments is listed here.
Class: Metabolism > Carbohydrate metabolism

## Reactions
  Glycerone phosphate => D-Glyceraldehyde 3-phosphate. D-Glyceraldehyde 3-phosphate <=> Glycerone phosphate (R01015, EC 5.3.1.1). Catalysed by triosephosphate isomerase (TIM): tpiA (AB6B37_06105).
